L-proline biosynthesis in Modicisalibacter ilicicola DSM 19980

Class: Amino-acid biosynthesis. Proteins placed by automatic annotation (unreviewed entries).

Sub-pathway: L-glutamate 5-semialdehyde from L-glutamate
Step 1 of 2: glutamate 5-kinase (EC 2.7.2.11). Genes: proB (SAMN02745148_03203, A0A1M5DEB8)
  L-glutamate + ATP = L-glutamyl 5-phosphate + ADP [RHEA:14877]
Step 2 of 2: glutamate-5-semialdehyde dehydrogenase (EC 1.2.1.41). Genes: proA (SAMN02745148_02694, A0A1M5BUJ7)
  L-glutamate 5-semialdehyde + phosphate + NADP(+) = L-glutamyl 5-phosphate + NADPH + H(+) [RHEA:19541]

Sub-pathway: L-proline from L-glutamate 5-semialdehyde
Step 1 of 1: pyrroline-5-carboxylate reductase (EC 1.5.1.2). Genes: proC (SAMN02745148_02341, A0A1M5AP11)
  L-proline + NAD(+) = (S)-1-pyrroline-5-carboxylate + NADH + 2 H(+) [RHEA:14105]
  L-proline + NADP(+) = (S)-1-pyrroline-5-carboxylate + NADPH + 2 H(+) [RHEA:14109]
